Organism: Oryza sativa japonica
Source: OryzaCyc PMN 17 (computationally predicted pathway/genome database)

Steps:
1. NADH + H2O => (R)-NADHX (spontaneous)
2. (R)-NADHX => (S)-NADHX (EC 5.1.99.6)
   enzyme: NAD(P)H-hydrate epimerase, encoded by Os10g0377800
3. NADH + H2O => (S)-NADHX (spontaneous)
4. ATP + (S)-NADHX => H+ + phosphate + NADH + ADP (EC 4.2.1.93)
   enzyme: ATP-dependent NAD(P)H-hydrate dehydratase, encoded by Os11g0276300
   follows step 2

Genes (2): Os10g0377800, Os11g0276300

The pathway described above is: NADH repair (eukaryotes)

Identifier: PWY-6938
Pathway class: Generation of Precursor Metabolites and Energy
References: PMID 3061454, 21994945

Summary:
Supporting evidence for this pathway in Oryza sativa Japonica Group: Enzyme(s) that catalyzes one or more of the key reactions in this pathway were predicted in Oryza sativa Japonica Group. Summary from MetaCyc: Studies in the 1950s have shown that glyceraldehyde 3-phosphate dehydrogenase slowly catalyzes the formation of a hydrated form of NADH, called NADHX, from NADH [PMID 13174589]. The equilibrium of this hydration reaction is in favor (100/1) of the hydrated form [PMID 3061454], making the reaction virtually irreversible. In addition, NADHX can be formed spontaneously from NADH under slightly acidic conditions. NADHX and NADPHX are inhibitors of several dehydrogenases [PMID 9851831] and it is thus important to eliminate them. This is achieved by the enzyme ATP-dependent NAD(P)H-hydrate dehydratase which has been originally described from yeast. Upon identification of the yeast enzyme it was found that homologs are found in the overwhelming majority of eukaryotes and prokaryotes. The human and yeast enzymes also accept (S)-NADPHX, with higher maximal activity [PMID 21994945]. Since both (R)-NADHX and (S)-NADHX are formed, but ATP-dependent NAD(P)H-hydrate dehydratase can only accept the S-form, the R form needs to be epimerized to the S-form before it can converted back to NADH. This is achieved by the enzyme NADHX epimerase [PMID 21994945]. The two enzymes are encoded by two different genes in yeast and humans. Many prokaryotes possess an ADP-dependent bifunctional enzyme that catalyzes both reactions [PMID 21994945] (see NADH repair (prokaryotes)).
